Organism: Gracilinema caldarium DSM 7334. Proteins placed by automatic annotation (unreviewed entries).

Member: glycerol-3-phosphate dehydrogenase [NAD(P)(+)] (EC 1.1.1.94); glycerol-3-phosphate dehydrogenase (NAD(+)) (EC 1.1.1.8). Genes: gpsA (Spica_0491, F8F002)
  sn-glycerol 3-phosphate + NAD(+) = dihydroxyacetone phosphate + NADH + H(+) [RHEA:11092]
  sn-glycerol 3-phosphate + NADP(+) = dihydroxyacetone phosphate + NADPH + H(+) [RHEA:11096]

Pathway: glycerophospholipid metabolism (membrane lipid metabolism) in Gracilinema caldarium DSM 7334.
